One carbon pool by folate - Pseudanabaena galeata
KEGG pathway pgx00670
Organism: Pseudanabaena galeata (Prokaryotes > Bacteria > Cyanobacteriota > Pseudanabaena)
Projected from a reference pathway through KEGG orthologs, so not all of it need apply to this organism.
Only part of this genome's gene assignments is listed here.
Class: Metabolism > Metabolism of cofactors and vitamins

C1-unit interconversion, prokaryotes (module M00140, partly present):
Step 1: Tetrahydrofolate <=> 5,10-Methylenetetrahydrofolate. 5,10-Methylenetetrahydrofolate + Glycine + H2O <=> Tetrahydrofolate + L-Serine (R00945, EC 2.1.2.1). Catalysed by glycine hydroxymethyltransferase: OA858_01035.
Step 2: 5,10-Methylenetetrahydrofolate <=> 5,10-Methenyltetrahydrofolate. 5,10-Methylenetetrahydrofolate + NADP+ <=> 5,10-Methenyltetrahydrofolate + NADPH (R01220, EC 1.5.1.5). Catalysed by methylenetetrahydrofolate dehydrogenase (NADP+) / methenyltetrahydrofolate cyclohydrolase: folD (OA858_07455).
Step 3: 5,10-Methenyltetrahydrofolate <=> 10-Formyltetrahydrofolate. 5,10-Methenyltetrahydrofolate + H2O <=> 10-Formyltetrahydrofolate + H+ (R01655, EC 3.5.4.9). Catalysed by methylenetetrahydrofolate dehydrogenase (NADP+) / methenyltetrahydrofolate cyclohydrolase: folD.
Step 4: 10-Formyltetrahydrofolate <=> Tetrahydrofolate. Reaction R00943.

Methionine degradation (module M00035, partly present):
Step 1: L-Methionine => S-Adenosyl-L-methionine. Orthophosphate + Diphosphate + S-Adenosyl-L-methionine <=> ATP + L-Methionine + H2O (R00177, EC 2.5.1.6). Catalysed by S-adenosylmethionine synthetase: metK (OA858_05935).
Step 2: S-Adenosyl-L-methionine => S-Adenosyl-L-homocysteine. S-Adenosyl-L-methionine + DNA cytosine <=> S-Adenosyl-L-homocysteine + 5-Methylcytosine in DNA (R04858, EC 2.1.1.37). Catalysed by DNA (cytosine-5)-methyltransferase 1: OA858_01210, OA858_05970, OA858_12620.
Step 3: S-Adenosyl-L-homocysteine => L-Homocysteine. S-Adenosyl-L-homocysteine + H2O <=> Adenosine + L-Homocysteine (R00192, EC 3.13.2.1). Catalysed by adenosylhomocysteinase: ahcY (OA858_01620).
Step 4: L-Serine + L-Homocysteine => L-Cystathionine. Reaction R01290.

Further reactions:
* 5-Methyltetrahydrofolate <=> Tetrahydrofolate. 5-Methyltetrahydrofolate + L-Homocysteine <=> Tetrahydrofolate + L-Methionine (R00946, EC 2.1.1.13). Catalysed by 5-methyltetrahydrofolate--homocysteine methyltransferase: metH (OA858_21190).
* Tetrahydrofolate <=> 5,10-Methylenetetrahydrofolate. [Protein]-S8-aminomethyldihydrolipoyllysine + Tetrahydrofolate <=> Dihydrolipoylprotein + 5,10-Methylenetetrahydrofolate + Ammonia (R04125, EC 2.1.2.10). Catalysed by glycine cleavage system T protein (aminomethyltransferase): gcvT (OA858_09485).
* 5,10-Methenyltetrahydrofolate => Folinic acid. Folinic acid <=> 5,10-Methenyltetrahydrofolate + H2O (R02300, EC 2.1.2.10). Catalysed by glycine cleavage system T protein (aminomethyltransferase): gcvT.
* 5,10-Methenyltetrahydrofolate => Tetrahydrofolate. 5'-Phosphoribosylglycinamide + 5,10-Methenyltetrahydrofolate + H2O <=> 5'-Phosphoribosyl-N-formylglycinamide + Tetrahydrofolate (R04326, EC 2.1.2.2). Catalysed by phosphoribosylglycinamide formyltransferase 1: purN (OA858_16660).
* 10-Formyltetrahydrofolate => Tetrahydrofolate. 10-Formyltetrahydrofolate + H2O <=> Formate + Tetrahydrofolate (R00944, EC 3.5.1.10). Catalysed by formyltetrahydrofolate deformylase: purU (OA858_20800).
* 10-Formyltetrahydrofolate <=> Tetrahydrofolate. 10-Formyltetrahydrofolate + 5'-Phosphoribosylglycinamide <=> Tetrahydrofolate + 5'-Phosphoribosyl-N-formylglycinamide (R04325, EC 2.1.2.2). Catalysed by phosphoribosylglycinamide formyltransferase 1: purN.
* 10-Formyltetrahydrofolate <=> Tetrahydrofolate. 10-Formyltetrahydrofolate + 1-(5'-Phosphoribosyl)-5-amino-4-imidazolecarboxamide <=> Tetrahydrofolate + 1-(5'-Phosphoribosyl)-5-formamido-4-imidazolecarboxamide (R04560, EC 2.1.2.3). Catalysed by phosphoribosylaminoimidazolecarboxamide formyltransferase / IMP cyclohydrolase: purH (OA858_13505).

Other genes on the map:
* gcvP (OA858_00390): glycine cleavage system P protein (glycine dehydrogenase) [K00281; EC 1.4.4.2]
* lpdA (OA858_00650): dihydrolipoyl dehydrogenase [K00382; EC 1.8.1.4]
* gcvH (OA858_20485): glycine cleavage system H protein [K02437]

Modules complete in this genome:
* Glycine cleavage system (M00621)
